Organism: Phyllobacterium myrsinacearum. Proteins placed by automatic annotation (unreviewed entries).

Sub-pathway: (R)-lactate from methylglyoxal
Step 2 of 2: hydroxyacylglutathione hydrolase (EC 3.1.2.6). Genes: gloB (C5750_14245, A0A2S9JKB1), gloB (FHW16_005303, A0A839ERX7)
  an S-(2-hydroxyacyl)glutathione + H2O = a 2-hydroxy carboxylate + glutathione + H(+) [RHEA:21864]

Pathway: methylglyoxal degradation (secondary metabolite metabolism) in Phyllobacterium myrsinacearum.
